Organism: Chlorella variabilis. Proteins placed by automatic annotation (unreviewed entries).

Sub-pathway: (R)-lactate from methylglyoxal
Step 1 of 2: lactoylglutathione lyase (EC 4.4.1.5). Genes: CHLNCDRAFT_134426 (E1ZFZ0)
  (R)-S-lactoylglutathione = methylglyoxal + glutathione [RHEA:19069]

Pathway: methylglyoxal degradation (secondary metabolite metabolism) in Chlorella variabilis.
